EMBL GEMs Methylobacterium phyllostachyos BL47, a genome-scale metabolic model of Methylobacterium phyllostachyos BL47: subsystems with one or two reactions
The model file names no subsystems; reactions are grouped by the subsystem or pathway that their identifiers have in BiGG, VMH, KEGG or MetaCyc, so a group may be only a fragment of its pathway.

Benzoate degradation
1. 3-oxoadipyl-CoA thiolase (3OXCOAT), EC 2.3.1.174
   Coenzyme A + 3-Oxoadipyl-CoA → Acetyl-CoA + Succinyl-CoA  (cytosol)
   Genes: WP_091712547.1 or WP_091714522.1

Urea cycle and metabolism of amino groups
1. 4-Aminobutyraldehyde:NAD+ oxidoreductase (4ABUTD), EC 1.2.1.3
   4-Aminobutanal + H2O + Nicotinamide adenine dinucleotide phosphate → 4-Aminobutanoate + 2 H+ + Nicotinamide adenine dinucleotide phosphate - reduced  (cytosol)
   Genes: WP_091714344.1

Aminosugars metabolism
1. Phosphoacetylglucosamine mutase (ACGAMPM), EC 5.4.2.3
   N-Acetyl-D-glucosamine 6-phosphate ⇌ N-Acetyl-D-glucosamine 1-phosphate  (cytosol)

Carbohydrate Metabolism
1. Acetolactate decarboxylase (ACLDC), EC 4.1.1.5
   (S)-2-Acetolactate + H+ → CO2 + R Acetoin  (cytosol)

Propanoate metabolism
1. Acetyl-CoA synthase (propionate) (ACS2), EC 6.2.1.17
   ATP + Coenzyme A + Propionate (n-C3:0) → AMP + Propanoyl-CoA + Diphosphate  (cytosol)
   Genes: WP_091712463.1 or WP_091716934.1 or WP_091721463.1

Pyruvate Met
1. Acylphosphatase (2) (ACYP_2), EC 3.6.1.7
   Acetyl phosphate + H2O → Acetate + H+ + Phosphate  (cytosol)
   Genes: WP_091716127.1

Transport of unknown mechanism
1. Acetamide transport, extracellular (ADtr)
   Acetamide [extracellular space] ⇌ Acetamide [cytosol]

Coenzymes and prosthetic groups
1. 4 amino 5 hydroxymethyl 2 methylpyrimidine synthetase (AHMMPS_1)
   5-amino-1-(5-phospho-D-ribosyl)imidazole + H2O → 4-Amino-5-hydroxymethyl-2-methylpyrimidine + Glycolaldehyde + 0.5 O2 + Phosphate  (cytosol)
   Genes: WP_091714737.1

Purine metabolism (De novo)
1. Phosphoribosylaminoimidazole carboxylase  ATP dependent (AIRC1)
   5-amino-1-(5-phospho-D-ribosyl)imidazole + ATP + CO2 + H2O → 5-amino-1-(5-phospho-D-ribosyl)imidazole-4-carboxylate + ADP + 2 H+ + Phosphate  (cytosol)
   Genes: WP_091716942.1 and WP_091716944.1

IMP Biosynthesis
1. Phosphoribosylaminoimidazole carboxylase (AIRCr), EC 4.1.1.21
   5-amino-1-(5-phospho-D-ribosyl)imidazole + CO2 ⇌ 5-amino-1-(5-phospho-D-ribosyl)imidazole-4-carboxylate + H+  (cytosol)
   Genes: WP_091716942.1 and WP_091716944.1

TCA cycle
1. Pyruvate dehydrogenase (dihydrolipoamide dehydrogenase) reversible (PDHcr), EC 1.8.1.4
   Nicotinamide adenine dinucleotide + Dihydrolipoamide → H+ + Nicotinamide adenine dinucleotide - reduced + Lipoamide  (cytosol)
   Genes: WP_091718976.1 or WP_091721681.1
2. Oxoglutarate dehydrogenase (lipoamide) (AKGDa), EC 1.2.4.2
   2-Oxoglutarate + H+ + Lipoamide ⇌ CO2 + S Succinyldihydrolipoamide  (cytosol)
   Genes: WP_091718981.1

Stickland Reaction
1. D-alanine transaminase (ALATA_D), EC 2.6.1.21
   2-Oxoglutarate + D-Alanine ⇌ D-Glutamate + Pyruvate  (cytosol)
   Genes: WP_091715769.1

Redox Metabolism
1. Peroxidase (multiple substrates) (PRDX), EC 1.11.1.7
   Hydrogen peroxide + Methanol → Formaldehyde + 2 H2O  (cytosol)
   Genes: WP_091717720.1
2. Aldehyde dehydrogenase  formaldehyde  NAD (ALDD1), EC 1.2.1.46
   Formaldehyde + H2O + Nicotinamide adenine dinucleotide → Formate + 2 H+ + Nicotinamide adenine dinucleotide - reduced  (cytosol)
   Genes: WP_091717972.1

Other Amino Acid Metabolism
1. Amidase (AMID4), EC 3.5.1.4
   H2O + Acetamide → Acetate + Ammonium  (cytosol)
   Genes: WP_091712412.1
2. Choline dehydrogenase (CHOLD), EC 1.1.1.1
   Choline + Nicotinamide adenine dinucleotide → Betaine aldehyde + H+ + Nicotinamide adenine dinucleotide - reduced  (cytosol)
   Genes: WP_091721485.1

Ubiquinone Biosynthesis
1. S-adenosylmethione:2-demthylmenaquinone methyltransferase (menaquinone 8) (AMMQT8)
   2-Demethylmenaquinone 8 + S-Adenosyl-L-methionine + H+ → S-Adenosyl-L-homocysteine + Menaquinol 8  (cytosol)
   Genes: WP_091714987.1

Urea cycle/amino group metabolism
1. Arginase (ARGN), EC 3.5.3.1
   L-Arginine + H2O → Ornithine + Urea  (cytosol)
   Genes: WP_091720695.1

Glycine, serine and threonine metabolism
1. Betaine-aldehyde dehydrogenase (BETALDHx), EC 1.2.1.8
   Betaine aldehyde + H2O + Nicotinamide adenine dinucleotide → Glycine betaine + 2 H+ + Nicotinamide adenine dinucleotide - reduced  (cytosol)
   Genes: WP_091717972.1 or WP_091718379.1
2. SER AL (SER_AL), EC 4.3.1.19
   L-Serine → H+ + Pyruvate + Ammonia  (cytosol)
   Genes: WP_091713322.1

Alternate Carbon and Nitrogen source, Amines and Polyamines Metabolism
1. Betaine-aldehyde dehydrogenase (BETALDHy), EC 1.2.1.8
   Betaine aldehyde + H2O + Nicotinamide adenine dinucleotide phosphate → Glycine betaine + 2 H+ + Nicotinamide adenine dinucleotide phosphate - reduced  (cytosol)
   Genes: WP_091718379.1

Cellulose Metabolism
1. Cellobiose phosphorylase (CEPA), EC 2.4.1.20
   Phosphate + Cellobiose ⇌ D-Glucose 1-phosphate + D-Glucose  (cytosol)

Secondary transporters
1. 2-dehydro-3-deoxy-D-gluconate transport via proton symport, reversible (DDGLCNt2r)
   2-Dehydro-3-deoxy-D-gluconate [extracellular space] + H+ [extracellular space] ⇌ 2-Dehydro-3-deoxy-D-gluconate [cytosol] + H+ [cytosol]
   Genes: WP_091718146.1
2. D sorbitol transport in via proton symport (SBTt2)
   H+ [extracellular space] + D-Sorbitol [extracellular space] → H+ [cytosol] + D-Sorbitol [cytosol]

Pyrimidine catabolism
1. Dihydropyrimidinase (5,6-dihydrouracil) (DHPM1), EC 3.5.2.2
   5,6-dihydrouracil + H2O → H+ + N-Carbamoyl-beta-alanine  (cytosol)
2. B-ureidopropionase (UPPN), EC 3.5.1.6
   2 H+ + H2O + N-Carbamoyl-beta-alanine → Beta-Alanine + CO2 + Ammonium  (cytosol)
   Genes: WP_091714582.1

Riboflavin metabolism
1. GTP cyclohydrolase II (GTPCII)
   GTP + 3 H2O → Formate + 2 H+ + Diphosphate + 2 5 Diamino 6 hydroxy 4 5 phosphoribosylamino pyrimidine  (cytosol)
   Genes: WP_091716213.1
2. Diaminohydroxyphosphoribosylaminopyrimidine deaminase (DHPPDA)
   H+ + H2O + 2 5 Diamino 6 hydroxy 4 5 phosphoribosylamino pyrimidine → 5-Amino-6-(5'-phosphoribosylamino)uracil + Ammonium  (cytosol)
   Genes: WP_091720082.1

Fatty acid synthesis
1. Fatty acid biosynthesis (n-C20:0) (FASC200ACP)
   3 H+ + Malonyl-[acyl-carrier protein] + 2 Nicotinamide adenine dinucleotide phosphate - reduced + Octadecanoyl-ACP (n-C18:0ACP) → Acyl carrier protein + CO2 + H2O + 2 Nicotinamide adenine dinucleotide phosphate + Eicosanoyl-ACP (n-C20:0)  (cytosol)

Methane metabolism
1. Formate dehydrogenase (FDH), EC 1.2.1.2
   Formate + Nicotinamide adenine dinucleotide → CO2 + Nicotinamide adenine dinucleotide - reduced  (cytosol)
   Genes: (WP_091713474.1 and WP_091714160.1) or (WP_091716896.1 and WP_091716898.1 and WP_091717041.1) or (WP_091717337.1 and WP_091717339.1 and WP_091717341.1 and WP_091717343.1)

Membrane bioenergetics
1. FMN reductase  NADPH dependent (FMNRy)
   FMN + H+ + Nicotinamide adenine dinucleotide phosphate - reduced → Nicotinamide adenine dinucleotide phosphate + Flavin mononucleotide reduced  (cytosol)

Photosynthesis
1. Ferredoxin---NADP+ reductase (FNOR), EC 1.18.1.2
   H+ + Nicotinamide adenine dinucleotide phosphate + 2 Reduced ferredoxin ⇌ Nicotinamide adenine dinucleotide phosphate - reduced + 2 Oxidized ferredoxin  (cytosol)

Glycolysis
1. GADktpp, EC 1.1.99.3
   Flavin adenine dinucleotide oxidized [cytosol] + D-Gluconate [periplasm] ⇌ Flavin adenine dinucleotide reduced [cytosol] + 2-Dehydro-D-gluconate [periplasm]
   Genes: WP_091714117.1 and WP_091721247.1

Glyoxylate and dicarboxylate metabolism
1. Glycolate oxidase (GLYCTO1), EC 1.1.3.15
   Glycolate + O2 → Glyoxylate + Hydrogen peroxide  (cytosol)
   Genes: WP_091715922.1 or WP_091717359.1 or (WP_091716360.1 and WP_091718125.1 and WP_091718465.1)
2. Glyoxylate oxidase (GLXO1)
   Glyoxylate + H2O + Nicotinamide adenine dinucleotide → 2 H+ + Nicotinamide adenine dinucleotide - reduced + Oxalate  (cytosol)
   Genes: WP_091714344.1 or WP_091717972.1

Glyoxylate Metabolism
1. Glycolate dehydrogenase (NAD) (GLYCLTDx), EC 1.1.1.79
   Glyoxylate + H+ + Nicotinamide adenine dinucleotide - reduced → Glycolate + Nicotinamide adenine dinucleotide  (cytosol)
   Genes: WP_091720584.1
2. Glycolate dehydrogenase (NADP) (GLYCLTDy), EC 1.1.1.79
   Glyoxylate + H+ + Nicotinamide adenine dinucleotide phosphate - reduced → Glycolate + Nicotinamide adenine dinucleotide phosphate  (cytosol)
   Genes: WP_091720584.1

Glutathione metabolism
1. Glutathione peridoxase (GTHPi), EC 1.11.1.9
   2 Reduced glutathione + Hydrogen peroxide → Oxidized glutathione + 2 H2O  (cytosol)
   Genes: WP_091719110.1 or WP_091719983.1

Tyrosine metabolism
1. 2-hydroxyhepta-2,4-diene-1,7-dioate isomerase (HHDDI)
   2-Hydroxyhepta-2-4-dienedioate ⇌ 2-Oxohept-3-ene-1,7-dioate  (cytosol)
   Genes: WP_091714981.1

Terpenoid backbone biosynthesis
1. Hydroxymethylglutaryl-CoA lyase (HMGL), EC 4.1.3.4
   Hydroxymethylglutaryl CoA → Acetoacetate + Acetyl-CoA  (cytosol)
   Genes: WP_091719830.1
2. 2C-methyl-D-erythritol 2,4 cyclodiphosphate dehydratase (MECDPDH_syn)
   2-C-methyl-D-erythritol 2,4-cyclodiphosphate + Nicotinamide adenine dinucleotide phosphate - reduced → 1-hydroxy-2-methyl-2-(E)-butenyl 4-diphosphate + H2O + Nicotinamide adenine dinucleotide phosphate  (cytosol)
   Genes: WP_091719991.1

Channel-type facilitator
1. Potassium transport out via proton antiport (Kt3r)
   Potassium [cytosol] + H+ [extracellular space] → H+ [cytosol] + Potassium [extracellular space]
   Genes: WP_091713231.1

Starch and sucrose metabolism
1. Alpha glucosidase (MALT), EC 3.2.1.20
   H2O + Maltose → 2 D-Glucose  (cytosol)
   Genes: WP_091720318.1

Inositol phosphate metabolism
1. Myo Inositol 1 phosphate synthase (MI1PS), EC 5.5.1.4
   D-Glucose 6-phosphate → 1D-myo-Inositol 1-phosphate  (cytosol)
   Genes: WP_091715525.1 or WP_091716015.1 or WP_091717910.1 or WP_091718825.1

1 2 Propanediol Catabolism
1. Methylmalonate-semialdehyde dehydrogenase (propanol) (MMSAD2), EC 1.2.1.87
   Coenzyme A + Nicotinamide adenine dinucleotide + Propanal ⇌ H+ + Nicotinamide adenine dinucleotide - reduced + Propanoyl-CoA  (cytosol)
   Genes: WP_091721480.1

Inositol Metabolism
1. Methylmalonate-semialdehyde dehydrogenase (malonic semialdehyde) (MMSAD3), EC 1.2.1.27
   Coenzyme A + Malonate semialdehyde + Nicotinamide adenine dinucleotide → Acetyl-CoA + CO2 + Nicotinamide adenine dinucleotide - reduced  (cytosol)
   Genes: WP_091721480.1

Other
1. Ammomnium proton dissociation (NH3c)
   H+ + Ammonia ⇌ Ammonium  (cytosol)
   Genes: none (spontaneous)

Biomass and maintenance functions
1. Nucleoside-triphosphatase (ATP) (NTP1), EC 3.6.4.9
   ATP + H2O → ADP + H+ + Phosphate  (cytosol)
   Genes: WP_091716351.1 or WP_091719951.1
2. ATP maintenance requirement (ATPM), EC 3.6.1.15, 3.6.1.3, 3.6.1.5
   ATP + H2O → ADP + H+ + Phosphate  (cytosol)
   Genes: none (spontaneous)

Amino Acid Metabolism
1. PUTA3, EC 1.2.1.88
   L-Glutamate 5-semialdehyde + H2O + Nicotinamide adenine dinucleotide → L-Glutamate + 2 H+ + Nicotinamide adenine dinucleotide - reduced  (cytosol)
   Genes: WP_091717889.1
2. Ornithine transacetylase (ORNTAC), EC 2.3.1.35
   N2-Acetyl-L-ornithine + L-Glutamate ⇌ N-Acetyl-L-glutamate + Ornithine  (cytosol)
   Genes: WP_091717235.1 or WP_091719519.1

Photorespiration/Glyoxylate Degredation
1. Oxalate decarboxylase (OXADC), EC 4.1.1.2
   H+ + Oxalate → CO2 + Formate  (cytosol)
   Genes: WP_091714282.1 or WP_091717637.1

Gluconeogenesis
1. Pyruvate dehydrogenase (lipoamide) (PDHa), EC 1.2.4.1
   H+ + Pyruvate + Lipoamide → CO2 + S-Acetyldihydrolipoamide  (cytosol)
   Genes: WP_091715733.1 or WP_091721681.1
2. Pyruvate dehydrogenase (dihydrolipoamide) reversible (PDHbr), EC 2.3.1.12
   Coenzyme A + S-Acetyldihydrolipoamide ⇌ Acetyl-CoA + Dihydrolipoamide  (cytosol)
   Genes: WP_091715732.1

Respiration
1. Polyphosphate kinase (PPK2r)
   ATP + Diphosphate → ADP + Inorganic triphosphate  (cytosol)
   Genes: WP_091712378.1 or WP_091713549.1
2. Polyphosphate kinase (PPKr)
   ATP + Phosphate → ADP + Diphosphate  (cytosol)
   Genes: WP_091712378.1

Nucleotides and nucleic acids
1. Phosphoribosylformylglycinamidine synthase (PRFGS_1), EC 6.3.5.3
   ATP + N2-Formyl-N1-(5-phospho-D-ribosyl)glycinamide + L-Glutamine + H2O → ADP + 2-(Formamido)-N1-(5-phospho-D-ribosyl)acetamidine + L-Glutamate + 2 H+ + Phosphate  (cytosol)
   Genes: WP_091715254.1 and WP_091716330.1 and WP_091716331.1
2. Uricase (URIC), EC 1.7.3.3
   2 H2O + O2 + Urate → Allantoin + CO2 + Hydrogen peroxide  (cytosol)
   Genes: WP_091718508.1

Vitamin B6 metabolism
1. Pyridoxine oxidase (PYDXNO), EC 1.4.3.5
   O2 + Pyridoxine → Hydrogen peroxide + Pyridoxal  (cytosol)
   Genes: WP_091712527.1 or WP_091720035.1

Alternate Carbon source
1. Raffinose hydrolase (RAFHpp), EC 3.2.1.26
   H2O + Raffinose → D-Fructose + Melibiose  (periplasm)

Pentose and glucuronate interconversions
1. Ribitol transport in via proton symporter (Rbtt2)
   H+ [extracellular space] + Ribitol [extracellular space] → H+ [cytosol] + Ribitol [cytosol]
2. Ribitol dehydrogenase (RBTDG), EC 1.1.1.56
   Nicotinamide adenine dinucleotide + Ribitol ⇌ H+ + Nicotinamide adenine dinucleotide - reduced + D-Ribulose  (cytosol)
   Genes: WP_091717702.1

Cofactor Metabolism
1. SHCHF2
   Fe2+ + Sirohydrochlorin 2 → 2 H+ + Siroheme  (cytosol)
   Genes: WP_091715877.1

Glycogen and sucrose metabolism
1. Sucrose phosphate synthase (SPS), EC 2.4.1.14
   D-Fructose 6-phosphate + UDPglucose → H+ + Sucrose 6-phosphate + UDP  (cytosol)
   Genes: WP_091720980.1
2. Sucrose-phosphate phosphatase (SPP), EC 3.1.3.24
   H2O + Sucrose 6-phosphate → Phosphate + Sucrose  (cytosol)

Alanine, aspartate and glutamate metabolism
1. Serine-pyruvate aminotransferase (SPTc), EC 2.6.1.51
   Pyruvate + L-Serine ⇌ L-Alanine + Hydroxypyruvate  (cytosol)
   Genes: WP_091718688.1

Oxidoreduction of electron transfer metabolites
1. Succinyl-coA reductase (NADPH) (SSCOARy), EC 1.2.1.76
   H+ + Nicotinamide adenine dinucleotide phosphate - reduced + Succinyl-CoA ⇌ Coenzyme A + Nicotinamide adenine dinucleotide phosphate + Succinic semialdehyde  (cytosol)
   Genes: WP_091721027.1

SUCC transport
1. Succinate transport via ABC system (SUCCabc)
   ATP [cytosol] + H2O [cytosol] + Succinate [extracellular space] → ADP [cytosol] + H+ [cytosol] + Phosphate [cytosol] + Succinate [cytosol]
   Genes: WP_091716191.1

Cofactor and Prosthetic Group Metabolism
1. Hydrogen peroxide reductase (thioredoxin) (THIORDXi), EC 1.11.1.16
   Hydrogen peroxide + Reduced thioredoxin → 2 H2O + Oxidized thioredoxin  (cytosol)
   Genes: (WP_091714914.1 and WP_091716852.1) or (WP_091716852.1 and WP_091719137.1)

ATP-driven transport
1. L-threonine transport via ABC system (THRabc)
   ATP [cytosol] + H2O [cytosol] + L-Threonine [extracellular space] → ADP [cytosol] + H+ [cytosol] + Phosphate [cytosol] + L-Threonine [cytosol]
   Genes: WP_091718512.1 and WP_091719388.1 and WP_091719390.1 and WP_091719392.1 and WP_091719394.1

Tryptophan metabolism
1. Tryptophan transaminase (TRPTA), EC 2.6.1.27
   2-Oxoglutarate + L-Tryptophan ⇌ L-Glutamate + Indolepyruvate  (cytosol)
   Genes: WP_091716325.1 or WP_091718496.1 or WP_091719222.1 or WP_091720844.1

Transport, ABC system
1. Urea transport via ABC system (periplasm) (UREAabcpp)
   ATP [cytosol] + H2O [cytosol] + Urea [periplasm] → ADP [cytosol] + H+ [cytosol] + Phosphate [cytosol] + Urea [cytosol]
   Genes: WP_091712400.1 and WP_091712404.1 and WP_091720324.1 and WP_091720329.1 and WP_091720332.1

Pyrimidine metabolism
1. Uridine kinase (ITP:Uridine) (URIK3), EC 2.7.1.48
   ITP + Uridine → H+ + IDP + UMP  (cytosol)

Xylan Metabolism
1. Xylanase (endo-acting) (extracellular) (XYL2e)
   H2O + Xylan (12 backbone units, 3 glcur side chain) → Xylan (4 backbone units, 1 glcur side chain) + Xylan (8 backbone units, 2 glcur side chain)  (extracellular space)
   Genes: WP_091719933.1
2. Xylanase (endo-acting) (extracellular) (XYLe)
   H2O + Xylan (8 backbone units, 2 glcur side chain) → 2 Xylan (4 backbone units, 1 glcur side chain)  (extracellular space)
   Genes: WP_091719933.1